Subunit: CD74
Organism: Homo sapiens

Predicted complexes listed under this subunit:
- CD74, TM4SF20 [hu.MAP]
- CD74, ROPN1L [hu.MAP3]
- CD74, HSDL1, TM4SF20 [hu.MAP]
- CD74, CYP4F3, TM4SF20, ROPN1L [hu.MAP3]